Organism: Stachybotrys chartarum IBT 7711. Proteins placed by automatic annotation (unreviewed entries).

Sub-pathway: L-alanine and anthranilate from L-kynurenine
Step 1 of 1: kynureninase (EC 3.7.1.3). Genes: BNA5 (S7711_02813, A0A084AH29), BNA5 (S7711_03789, A0A084AU70)
  3-hydroxy-L-kynurenine + H2O = 3-hydroxyanthranilate + L-alanine + H(+) [RHEA:25143]
  L-kynurenine + H2O = anthranilate + L-alanine + H(+) [RHEA:16813]

Pathway: L-kynurenine degradation (amino-acid degradation) in Stachybotrys chartarum IBT 7711.
